Pyrimidine salvage in Chryseolinea soli KIS68-18

Genome GCF_003589925.1 (Bacteroidota); 10 of 11 orthologous groups present.

- Cdd, Cytidine deaminase (COG0295; EC 3.5.4.5): D4L85_RS14810 (WP_119755022.1, 160 aa)
- SsnA, Cytosine deaminase (COG0402; EC 3.5.4.1): D4L85_RS08700 (WP_119753955.1, 453 aa), D4L85_RS11455 (WP_119754437.1, 393 aa)
- Upp, Uracil phosphoribosyltransferase (COG0035; EC 2.4.2.9): D4L85_RS06340 (WP_119753511.1, 214 aa)
- PyrR, Uracil phosphoribosyltransferase (COG2065; EC 2.4.2.9): D4L85_RS12435 (WP_174236152.1, 168 aa), D4L85_RS12800 (WP_174236153.1, 180 aa)
- Udk, Uridine kinase (COG0572; EC 2.7.1.48): D4L85_RS06950 (WP_119753633.1, 204 aa)
- NrdB, Ribonucleotide reductase beta subunit (COG0208; EC 1.17.4.1): D4L85_RS06595 (WP_119753558.1, 329 aa)
- NrdA, Ribonucleotide reductase alpha subunit (COG0209; EC 1.17.4.1): D4L85_RS06600 (WP_119753559.1, 823 aa)
- Tdk, Thymidine kinase (COG1435; EC 2.7.1.21): D4L85_RS09795 (WP_119754148.1, 198 aa)
- Udp, Uridine phosphorylase (COG2820; EC 2.4.2.3): D4L85_RS14955 (WP_119755049.1, 286 aa)
- URH1, Pyrimidine-specific ribonucleoside hydrolase (COG1957; EC 3.2.2.8): D4L85_RS02235 (WP_119752788.1, 320 aa), D4L85_RS24105 (WP_119756714.1, 354 aa)
Not found in this genome: DeoA (COG0213)
